Ubiquinone biosynthesis in Aquicella lusitana

Class: Cofactor biosynthesis. Proteins placed by automatic annotation (unreviewed entries).

Member: 4-hydroxybenzoate polyprenyltransferase (EC 2.5.1.39). Genes: ubiA (C8D86_10264, A0A370GZB1)
  all-trans-octaprenyl diphosphate + 4-hydroxybenzoate = 4-hydroxy-3-(all-trans-octaprenyl)benzoate + diphosphate [RHEA:27782]
Member: 2-methoxy-6-polyprenyl-1,4-benzoquinol methylase (EC 2.1.1.201); demethylmenaquinone methyltransferase (EC 2.1.1.163). Genes: ubiE (C8D86_10539, A0A370GS33)
  a 2-methoxy-6-(all-trans-polyprenyl)benzene-1,4-diol + S-adenosyl-L-methionine = a 5-methoxy-2-methyl-3-(all-trans-polyprenyl)benzene-1,4-diol + S-adenosyl-L-homocysteine + H(+) [RHEA:28286]
  a 2-demethylmenaquinol + S-adenosyl-L-methionine = a menaquinol + S-adenosyl-L-homocysteine + H(+) [RHEA:42640]
Member: 3-demethylubiquinol 3-O-methyltransferase (EC 2.1.1.64); 2-polyprenyl-6-hydroxyphenol methylase (EC 2.1.1.222). Genes: ubiG (C8D86_10181, A0A370GYT5)
  a 3-demethylubiquinol + S-adenosyl-L-methionine = a ubiquinol + S-adenosyl-L-homocysteine + H(+) [RHEA:44380]
  a 3-(all-trans-polyprenyl)benzene-1,2-diol + S-adenosyl-L-methionine = a 2-methoxy-6-(all-trans-polyprenyl)phenol + S-adenosyl-L-homocysteine + H(+) [RHEA:31411]
Member: 3-demethoxyubiquinol 3-hydroxylase (EC 1.14.99.60). Genes: coq7 (C8D86_12027, A0A370GC95)
  a 5-methoxy-2-methyl-3-(all-trans-polyprenyl)benzene-1,4-diol + AH2 + O2 = a 3-demethylubiquinol + A + H2O [RHEA:50908]
Other members. Genes: ubiK (C8D86_1335, A0A370G3N9), C8D86_10967 (A0A370GLJ2), C8D86_10541 (A0A370GS46), C8D86_10524 (A0A370GT46), ubiJ (C8D86_10540, A0A370GTC7)
